Organism: Homo sapiens
Modification: phosphorylation
Evidence: text mining, prediction, high-throughput screens or automatic expansion of pathway diagrams; not curated as such by hand; the effect may be indirect

Proteins and sites reported downstream:
1. BMI1: Ser316 [REACH; PMID 28425986]
2. CBL: Ser619 [PhosphoNetworks]; Ser675 [PhosphoNetworks]
3. CYLD: Ser418 [REACH, RLIMS-P, Sparser; PMID 29755980]
4. DDX25: Ser252 [PhosphoNetworks]
5. DNM1L: Ser412 [REACH, Sparser; PMID 33596274]; Ser684 [REACH; PMID 33596274]
6. E2F1: Ser337 [Sparser; PMID 26724859]
7. HSPB1: Ser9 [PhosphoNetworks]; Ser98 [PhosphoNetworks]; Ser156 [PhosphoNetworks]
8. IKBKE: Ser172 [Sparser; PMID 23333767]
9. INSR: Ser994 [REACH; PMID 19251743, 30223576, 30791439]
10. LATS1: Ser909 [Sparser; PMID 32164878]
11. LRRK2: Ser910 [REACH, Sparser; PMID 22723946, 32210756]; Ser935 [REACH, Sparser; PMID 22723946, 32210756]
12. MDM2: Ser260 [PhosphoNetworks]
13. MTDH: Ser568 [REACH, RLIMS-P; PMID 23836654]
14. OPTN: Ser173 [REACH; PMID 29755463]
15. PDE3B: Ser318 [REACH, Sparser; PMID 24368730]
16. PPP1R13L: Ser134 [PhosphoNetworks]; Ser152 [PhosphoNetworks]; Thr308 [PhosphoNetworks]; Ser332 [PhosphoNetworks]; Thr341 [PhosphoNetworks]
17. PRKAA1: Ser459 [Sparser; PMID 29425491]; Ser476 [Sparser; PMID 29425491]
18. RAB7A: Ser72 [REACH, Sparser; PMID 30627666, 30857122, 32408624, 32478067]
19. RCHY1: Ser257 [PhosphoNetworks]
20. RIPK1: Ser320 [REACH; PMID 28842570]
21. RPS6KB1: Thr412 [Sparser; PMID 34245780]
22. SQSTM1: Ser349 [REACH, Sparser; PMID 27846364, 31702465]; Ser407 [REACH, Sparser; PMID 29930914, 32272761]
23. STAT3: Ser727 [REACH, Sparser; PMID 28356390, 32404352, 32732870]; Ser754 [REACH, Sparser; PMID 30223576, 32404352]
24. STUB1: Ser122 [PhosphoNetworks]
25. [this protein]: Ser716 [REACH; PMID 31792381]
26. YWHAE: Thr218 [PhosphoNetworks]
27. YWHAH: Thr220 [PhosphoNetworks]

Upstream protein: TBK1
Protein name: Serine/threonine-protein kinase TBK1